Pantothenate and CoA biosynthesis in Ogataea polymorpha
Subsystem of modelHpoBIGG (hanpo-GEM), a genome-scale metabolic model of Ogataea polymorpha. It holds 21 reactions and 13 genes.

- 2-oxobutanoate + H+ + pyruvate → (S)-2-acetyl-2-hydroxybutanoate + carbon dioxide in the mitochondrion. 2-aceto-2-hydroxybutanoate synthase (EC 2.2.1.6), encoded by (Hanpo2_15610 and Hanpo2_15448) or Hanpo2_15448. PMID 8972574. KEGG R08648. Included by getModelFromHomology
- (S)-2-acetyl-2-hydroxybutanoate + H+ + NADPH → (2R,3R)-2,3-dihydroxy-3-methylpentanoate + NADP(+) in the mitochondrion. ketol-acid reductoisomerase (2-aceto-2-hydroxybutanoate) (EC 1.1.1.86), encoded by Hanpo2_44799. PMID 3027658. Included by getModelFromHomology
- (2R,3R)-2,3-dihydroxy-3-methylpentanoate → (S)-3-methyl-2-oxopentanoate + H2O in the mitochondrion. dihydroxy-acid dehydratase (2,3-dihydroxy-3-methylpentanoate) (EC 4.2.1.9), encoded by Hanpo2_103051. PMID 14576278. KEGG R05070. Included by getModelFromHomology
- 2-oxoglutarate + L-isoleucine ⇌ (S)-3-methyl-2-oxopentanoate + L-glutamate in the mitochondrion. isoleucine transaminase (EC 2.6.1.42), encoded by Hanpo2_15169. PMID 8798704. KEGG R02199. Included by getModelFromHomology
- 2-oxoglutarate + L-leucine ⇌ 4-methyl-2-oxopentanoate + L-glutamate in the mitochondrion. leucine transaminase (EC 2.6.1.42), encoded by Hanpo2_15169. PMID 8798704. KEGG R01090. Included by getModelFromHomology
- 2-oxoglutarate + L-valine ⇌ 3-methyl-2-oxobutanoate + L-glutamate in the mitochondrion. valine transaminase, mitochondiral (EC 2.6.1.42), encoded by Hanpo2_15169. PMID 9748245. KEGG R01214. Included by getModelFromHomology
- 3-methyl-2-oxobutanoate + 5,10-methylenetetrahydrofolate + H2O → 2-dehydropantoate + THF in the mitochondrion. 3-methyl-2-oxobutanoate hydroxymethyltransferase (EC 2.1.2.11), encoded by Hanpo2_97555. KEGG R01226. Included by getModelFromHomology
- 2-dehydropantoate + H+ + NADPH → (R)-pantoate + NADP(+) in the cytoplasm. 2-dehydropantoate 2-reductase (EC 1.1.1.169), encoded by Hanpo2_100410. KEGG R02472. Included by getModelFromHomology
- (R)-pantoate + ATP + beta-alanine → (R)-pantothenate + AMP + diphosphate + H+ in the cytoplasm. pantothenate synthase (EC 6.3.2.1), encoded by Hanpo2_16185. KEGG R02473. Included by getModelFromHomology
- (2S)-2-isopropyl-3-oxosuccinate + H+ → 4-methyl-2-oxopentanoate + carbon dioxide in the cytoplasm. 2-oxo-4-methyl-3-carboxypentanoate decarboxylation (EC 2.6.1.42), encoded by Hanpo2_15169. KEGG R01652. Included by getModelFromHomology
- 2-oxoglutarate + L-leucine ⇌ 4-methyl-2-oxopentanoate + L-glutamate in the cytoplasm. leucine transaminase (EC 2.6.1.42), encoded by Hanpo2_15169. PMID 9748245. KEGG R01090. Included by getModelFromHomology
- 2-oxoglutarate + L-isoleucine ⇌ (S)-3-methyl-2-oxopentanoate + L-glutamate in the cytoplasm. isoleucine transaminase (EC 2.6.1.42), encoded by Hanpo2_15169. PMID 8798704. KEGG R02199. Included by getModelFromHomology
- 2-oxoglutarate + L-valine ⇌ 3-methyl-2-oxobutanoate + L-glutamate in the cytoplasm. valine transaminase (EC 2.6.1.42), encoded by Hanpo2_15169. PMID 9748245. KEGG R01214. Included by getModelFromHomology
- (2S)-2-isopropyl-3-oxosuccinate + H+ → 4-methyl-2-oxopentanoate + carbon dioxide in the mitochondrion. 2-oxo-4-methyl-3-carboxypentanoate decarboxylation (EC 2.6.1.42), encoded by Hanpo2_15169. KEGG R01652. Included by getModelFromHomology
- H+ + 2 pyruvate → 2-acetyllactic acid + carbon dioxide in the mitochondrion. acetolactate synthase (EC 2.2.1.6), encoded by (Hanpo2_15610 and Hanpo2_15448) or Hanpo2_15448. PMID 8972574. KEGG R00006. Included by getModelFromHomology
- 2-acetyllactic acid + H+ + NADPH → (R)-2,3-dihydroxy-3-methylbutanoate + NADP(+) in the mitochondrion. acetohydroxy acid isomeroreductase (EC 1.1.1.86), encoded by Hanpo2_44799. PMID 8972574. Included by getModelFromHomology
- (R)-2,3-dihydroxy-3-methylbutanoate → 3-methyl-2-oxobutanoate + H2O in the mitochondrion. dihydroxy-acid dehydratase (2,3-dihydroxy-3-methylbutanoate) (EC 4.2.1.9), encoded by Hanpo2_103051. PMID 14576278. KEGG R04441. Included by getModelFromHomology
- 3'-dephospho-CoA + ATP → ADP + coenzyme A + H+ in the mitochondrion. dephospho-CoA kinase (EC 2.7.1.24), encoded by Hanpo2_23286. KEGG R00130. Included by getModelFromHomology
- (R)-4'-phosphopantothenic acid + CTP + L-cysteine → CMP + diphosphate + H+ + N-[(R)-4-phosphonopantothenoyl]-L-cysteine in the cytoplasm. phosphopantothenate-cysteine ligase (EC 6.3.2.5), encoded by Hanpo2_81537. KEGG R04231. Included by getModelFromHomology
- H+ + N-[(R)-4-phosphonopantothenoyl]-L-cysteine → carbon dioxide + pantetheine 4'-phosphate in the cytoplasm. phosphopantothenoylcysteine decarboxylase (EC 4.1.1.36), encoded by (Hanpo2_15529 and Hanpo2_15317) or Hanpo2_15317 or Hanpo2_15529. KEGG R03269. Included by getModelFromHomology
- ATP + H+ + pantetheine 4'-phosphate → 3'-dephospho-CoA + diphosphate in the cytoplasm. pantetheine-phosphate adenylyltransferase (EC 2.7.7.3), encoded by Hanpo2_91716. PMID 19266201. KEGG R03035. Included by getModelFromHomology

Genes: Hanpo2_15610, Hanpo2_15448, Hanpo2_100410, Hanpo2_15169, Hanpo2_97555, Hanpo2_44799, Hanpo2_23286, Hanpo2_103051, Hanpo2_91716, Hanpo2_16185, Hanpo2_81537, Hanpo2_15529, Hanpo2_15317